Pathway: Dioxin degradation - Pseudofrankia inefficax
KEGG pathway fri00621
Organism: Pseudofrankia inefficax (Prokaryotes > Bacteria > Actinomycetota > Pseudofrankia)
Projected from a reference pathway through KEGG orthologs, so not all of it need apply to this organism.
Class: Metabolism > Xenobiotics biodegradation and metabolism

[Reactions]
- 2-Hydroxy-2,4-pentadienoate => 4-Hydroxy-2-oxopentanoate. 2-Hydroxy-2,4-pentadienoate + H2O <=> 4-Hydroxy-2-oxopentanoate (R02601, EC 4.2.1.80). Catalysed by 2-keto-4-pentenoate hydratase: FraEuI1c_4106, FraEuI1c_5355.
- 4-Hydroxy-2-oxopentanoate => Pyruvate + Acetaldehyde. Acetaldehyde + Pyruvate <=> 4-Hydroxy-2-oxopentanoate (R00750, EC 4.1.3.39). Catalysed by 4-hydroxy 2-oxovalerate aldolase: FraEuI1c_4108, FraEuI1c_5353.
- Acetaldehyde => Acetyl-CoA. Acetaldehyde + CoA + NAD+ <=> Acetyl-CoA + NADH + H+ (R00228, EC 1.2.1.10). Catalysed by acetaldehyde dehydrogenase: FraEuI1c_4107, FraEuI1c_5354.
- gamma-Oxalocrotonate => 2-Hydroxy-2,4-pentadienoate. gamma-Oxalocrotonate <=> 2-Hydroxy-2,4-pentadienoate + CO2 (R02602, EC 4.1.1.77). Catalysed by 2-oxo-3-hexenedioate decarboxylase: FraEuI1c_1245.
